Pyridoxine 5'-phosphate biosynthesis in Prosthecodimorpha hirschii

Class: Cofactor biosynthesis. Proteins placed by automatic annotation (unreviewed entries).

Sub-pathway: pyridoxine 5'-phosphate from D-erythrose 4-phosphate
Step 4 of 5: 4-hydroxythreonine-4-phosphate dehydrogenase (EC 1.1.1.262). Genes: pdxA (ABB55_23930, A0A0P6VTI1)
  4-(phosphooxy)-L-threonine + NAD(+) = 3-amino-2-oxopropyl phosphate + CO2 + NADH [RHEA:32275]
Step 5 of 5: pyridoxine 5'-phosphate synthase (EC 2.6.99.2). Genes: pdxJ (ABB55_24085, A0A0P6W716)
  3-amino-2-oxopropyl phosphate + 1-deoxy-D-xylulose 5-phosphate = pyridoxine 5'-phosphate + phosphate + 2 H2O + H(+) [RHEA:15265]
